Glycolysis in Allorhodopirellula solitaria

Class: Carbohydrate degradation. Proteins placed by automatic annotation (unreviewed entries).

Sub-pathway: D-glyceraldehyde 3-phosphate and glycerone phosphate from D-glucose
Step 2 of 4: glucose-6-phosphate isomerase (EC 5.3.1.9). Genes: pgi (CA85_00640, A0A5C5YIU2)
  alpha-D-glucose 6-phosphate = beta-D-fructose 6-phosphate [RHEA:11816]
Step 3 of 4: diphosphate--fructose-6-phosphate 1-phosphotransferase (EC 2.7.1.90). Genes: pfp_2 (CA85_47860, A0A5C5WZ43), pfp_1 (CA85_17200, A0A5C5YHT5)
  beta-D-fructose 6-phosphate + diphosphate = beta-D-fructose 1,6-bisphosphate + phosphate + H(+) [RHEA:13613]
Step 4 of 4: fructose-bisphosphate aldolase (EC 4.1.2.13). Genes: fbaA (CA85_19670, A0A5C5XX90)
  beta-D-fructose 1,6-bisphosphate = D-glyceraldehyde 3-phosphate + dihydroxyacetone phosphate [RHEA:14729]

Sub-pathway: D-glyceraldehyde 3-phosphate from glycerone phosphate
Step 1 of 1: triose-phosphate isomerase (EC 5.3.1.1). Genes: tpiA (CA85_45830, A0A5C5WZV5)
  D-glyceraldehyde 3-phosphate = dihydroxyacetone phosphate [RHEA:18585]

Sub-pathway: pyruvate from D-glyceraldehyde 3-phosphate
Step 2 of 5: phosphoglycerate kinase (EC 2.7.2.3). Genes: pgk (CA85_20620, A0A5C5XXV9)
  (2R)-3-phosphoglycerate + ATP = (2R)-3-phospho-glyceroyl phosphate + ADP [RHEA:14801]
Step 3 of 5: phosphoglycerate mutase (2,3-diphosphoglycerate-dependent) (EC 5.4.2.11); phosphoglycerate mutase (2,3-diphosphoglycerate-independent) (EC 5.4.2.12). Genes: gpmI (CA85_31560, A0A5C5XQR6)
  (2R)-2-phosphoglycerate = (2R)-3-phosphoglycerate [RHEA:15901]
Step 4 of 5: phosphopyruvate hydratase (EC 4.2.1.11). Genes: eno (CA85_36170, A0A5C5XSZ9)
  (2R)-2-phosphoglycerate = phosphoenolpyruvate + H2O [RHEA:10164]
Step 5 of 5: pyruvate kinase (EC 2.7.1.40). Genes: pyk (CA85_30320, A0A5C5XTY2)
  pyruvate + ATP = phosphoenolpyruvate + ADP + H(+) [RHEA:18157]
